One subsystem of AGORA2 Paeniclostridium sordellii UMC4401, a genome-scale metabolic model of Paeniclostridium sordellii UMC4401, version 2.01: 5 reactions and 5 genes.
Reactions are grouped by the subsystem they have in other AGORA2 strains.

reaction | equation | compartment | EC | gene rule | PMID
Histidase | L-histidine => Ammonium + Urocanate | cytoplasm | 4.3.1.3 | Paeniclostridium_sordellii_UMC4401__.RAST.CDS.60 | -
Urocanase | H2O + Urocanate => 4-Imidazolone-5-propanoate | cytoplasm | 4.2.1.49 | Paeniclostridium_sordellii_UMC4401__.RAST.CDS.61 | -
Imidazolonepropionase | 4-Imidazolone-5-propanoate + H2O => N-Formimidoyl-L-glutamate + H+ | cytoplasm | 3.5.2.7 | Paeniclostridium_sordellii_UMC4401__.RAST.CDS.63 | -
histidinol-phosphatase | H2O + L-Histidinol phosphate => L-Histidinol + phosphate | cytoplasm | 3.1.3.15 | Paeniclostridium_sordellii_UMC4401__.RAST.CDS.1800 | -
Imidazole Acetaldeyde Dehydrogenase | H2O + imidazole-4-acetaldehyde + NAD+ => 2 H+ + imidazol-4-ylacetate + NADH | cytoplasm | 1.2.1.3 | Paeniclostridium_sordellii_UMC4401__.RAST.CDS.371 | -

Genes: Paeniclostridium_sordellii_UMC4401__.RAST.CDS.60, Paeniclostridium_sordellii_UMC4401__.RAST.CDS.1800, Paeniclostridium_sordellii_UMC4401__.RAST.CDS.371, Paeniclostridium_sordellii_UMC4401__.RAST.CDS.63, Paeniclostridium_sordellii_UMC4401__.RAST.CDS.61

Subsystem: Histidine metabolism